A KEGG organism pathway
Organism: Acinetobacter wuhouensis (Prokaryotes > Bacteria > other Gammaproteobacteria > Acinetobacter)
Projected from a reference pathway through KEGG orthologs, so not all of it need apply to this organism.

## Interactions and regulation (reference wiring, genes placed by orthology)
* BEN71_08670 [acrA]/BEN71_14060 [acrA] binds BEN71_05545 [acrB]/BEN71_08665 [acrB]/BEN71_14065 [acrB].
* The complex of BEN71_08670 [acrA]/BEN71_14060 [acrA] + BEN71_05545 [acrB]/BEN71_08665 [acrB]/BEN71_14065 [acrB] binds BEN71_07890 [tolC].
* BEN71_09215 [lpxA] activates KDO2-lipid A.

## Genes
* BEN71_05090: phosphoethanolamine--lipid A transferase [K03760; EC 2.7.8.43]
* BEN71_13290: Do family serine endopeptidase [K04771; EC 3.4.21.107]
* BEN71_18620: thiol:disulfide interchange protein DsbA/DsbL [K03673; EC 1.8.4.15]
* BEN71_00765: peptidyl-prolyl cis-trans isomerase [K03767; EC 5.2.1.8]
* BEN71_08670: efflux RND transporter periplasmic adaptor subunit [K03585]
* BEN71_14060: efflux RND transporter periplasmic adaptor subunit [K03585]
* BEN71_05545: multidrug efflux RND transporter permease subunit [K18138]
* BEN71_08665: AcrB/AcrD/AcrF family protein [K18138]
* BEN71_14065: hydrophobe/amphiphile efflux-1 family RND transporter [K18138]
* BEN71_07890: TolC family protein [K12340]
* BEN71_09215: acyl-ACP--UDP-N-acetylglucosamine O-acyltransferase [K00677; EC 2.3.1.129]

This pathway is Cationic antimicrobial peptide (CAMP) resistance - Acinetobacter wuhouensis.
KEGG pathway awu01503
Class: Human Diseases > Drug resistance: antimicrobial
